Organism: Lotus japonicus
Source: MapMan bin assignment (PLAZA 5.0)

Phosphatidate phosphatase (5):
Lj6g0001917, Lj5g0010345, Lj2g0006406, Lj5g0007455, Lj1g0022492

Phosphatidate phosphatase (1):
Lj4g0014551

Phosphatidate phosphatase (1):
Lj5g0010386

Phosphatidate phosphatase (2):
Lj4g0005388, Lj2g0003092

MapMan bin: Lipid metabolism > glycerolipid biosynthesis > diacylglycerol
Identifier: 5.2.2
Parent bin: Lipid metabolism > glycerolipid biosynthesis
Child terms with annotated genes: Lipid metabolism > glycerolipid biosynthesis > diacylglycerol > phosphatidate phosphatase (LPP-alpha) (5); Lipid metabolism > glycerolipid biosynthesis > diacylglycerol > phosphatidate phosphatase (LPP-beta) (1); Lipid metabolism > glycerolipid biosynthesis > diacylglycerol > phosphatidate phosphatase (LPP-gamma) (1); Lipid metabolism > glycerolipid biosynthesis > diacylglycerol > phosphatidate phosphatase (LPP-epsilon) (2)
